ITGA5
Organism: Callithrix jacchus

Receptors in cell-cell communication lists:
1. ADGRE5: listed by ConnectomeDB2025; inferred from the human pair; PMID 15576472